# Cell cycle organisation > cytokinesis > endoplasmic reticulum (ER) reorganisation

Organism: Glycine max
Source: MapMan bin assignment (PLAZA 5.0)

Cell cycle organisation > cytokinesis > endoplasmic reticulum (ER) reorganisation > ER-associated protein (Reticulon) (24):
- Glyma.01G183200
- LOC100306402 (uncharacterized LOC100306402)
- LOC100500122 (reticulon-like protein B8)
- LOC100527029 (reticulon-like protein)
- LOC100527732 (reticulon-like protein B11)
- LOC100527903 (reticulon domain-containing protein)
- LOC100775554 (reticulon-like protein B12)
- LOC100776757 (reticulon-like protein B16)
- LOC100776896 (reticulon-like protein B16-like)
- LOC100778096 (reticulon-like protein B5-like)
- LOC100779587 (reticulon-like protein B2)
- LOC100779788 (reticulon-like protein B5)
- LOC100782928 (reticulon-like protein B8)
- LOC100787981 (reticulon-like protein B8-like)
- LOC100790190 (reticulon-like protein B1)
- LOC100793221 (reticulon-like protein B3)
- LOC100793862 (reticulon-like protein B5-like)
- LOC100796111 (reticulon-like protein B5-like)
- LOC100801782 (reticulon-like protein B8)
- LOC100809028 (reticulon-like protein B9)
- LOC100809125 (reticulon-like protein B12)
- LOC100811024 (reticulon-like protein B2-like)
- LOC112998391 (uncharacterized LOC112998391)
- LOC547494 (24 kDa seed maturation protein)

Cell cycle organisation > cytokinesis > endoplasmic reticulum (ER) reorganisation > ER tubulae formation factor (RHD3/RL) (6):
- LOC100775861 (protein ROOT HAIR DEFECTIVE 3 homolog 1)
- LOC100777656 (protein ROOT HAIR DEFECTIVE 3 homolog 1)
- LOC100780006 (protein ROOT HAIR DEFECTIVE 3 homolog 1)
- LOC100791046 (protein ROOT HAIR DEFECTIVE 3 homolog 2)
- LOC100797516 (protein ROOT HAIR DEFECTIVE 3 homolog 1)
- LOC100800151 (protein ROOT HAIR DEFECTIVE 3 homolog 2)

Cell cycle organisation > cytokinesis > endoplasmic reticulum (ER) reorganisation > regulatory E3 ubiquitin protein ligase (LUNAPARK) (5):
- LOC100796079 (uncharacterized protein At2g24330)
- LOC100797087 (uncharacterized protein At2g24330)
- LOC100804882 (uncharacterized protein At2g24330)
- LOC100815496 (uncharacterized protein At2g24330)
- LOC100816305 (uncharacterized protein At2g24330)

Cell cycle organisation > cytokinesis > endoplasmic reticulum (ER) reorganisation > ER body formation factor (NAIP) (5):
- LOC100776071 (uncharacterized protein At4g15545)
- LOC100787515 (uncharacterized protein At4g15545)
- LOC100790987 (uncharacterized protein At4g15545)
- LOC100799281 (uncharacterized protein At4g15545)
- LOC100818464 (uncharacterized protein At4g15545)

Identifier: 13.4.5
Parent bin: Cell cycle organisation > cytokinesis
Child terms with annotated genes: Cell cycle organisation > cytokinesis > endoplasmic reticulum (ER) reorganisation > ER-associated protein (Reticulon) (24); Cell cycle organisation > cytokinesis > endoplasmic reticulum (ER) reorganisation > ER tubulae formation factor (RHD3/RL) (6); Cell cycle organisation > cytokinesis > endoplasmic reticulum (ER) reorganisation > regulatory E3 ubiquitin protein ligase (LUNAPARK) (5); Cell cycle organisation > cytokinesis > endoplasmic reticulum (ER) reorganisation > ER body formation factor (NAIP) (5)
